DTDP-L-rhamnose biosynthesis in Ruminococcus bovis

Class: Carbohydrate biosynthesis. Proteins placed by automatic annotation (unreviewed entries).

Member: dTDP-4-dehydrorhamnose 3,5-epimerase (EC 5.1.3.13). Genes: rfbC (E5Z56_06050, A0A4P8XY10)
  dTDP-4-dehydro-6-deoxy-alpha-D-glucose = dTDP-4-dehydro-beta-L-rhamnose [RHEA:16969]
Other members. Genes: rfbD (E5Z56_06045, A0A4P8XXP7)
